16S rRNA modification in Kinneretia DAIF2

Genome GCF_015624425.1 (Betaproteobacteria); 11 of 16 orthologous groups present.

- RsmA, 16S rRNA A1518 and A1519 N6-dimethyltransferase RsmA/KsgA/DIM1 (COG0030; EC 2.1.1.182): G8A07_RS27150 (WP_195795009.1, 257 aa)
  adenosine(1518)/adenosine(1519) in 16S rRNA + 4 S-adenosyl-L-methionine = N(6)-dimethyladenosine(1518)/N(6)-dimethyladenosine(1519) in 16S rRNA + 4 S-adenosyl-L-homocysteine + 4 H(+)
- RsmB, 16S rRNA C967 or C1407 C5-methylase, RsmB/RsmF family (COG0144; EC 2.1.1.176): G8A07_RS16635 (WP_195793138.1, 420 aa), G8A07_RS25280 (WP_195794663.1, 450 aa)
  cytidine(967) in 16S rRNA + S-adenosyl-L-methionine = 5-methylcytidine(967) in 16S rRNA + S-adenosyl-L-homocysteine + H(+)
- RsmD, 16S rRNA G966 N2-methylase RsmD (COG0742; EC 2.1.1.171): G8A07_RS22700 (WP_249937381.1, 177 aa)
  guanosine(966) in 16S rRNA + S-adenosyl-L-methionine = N(2)-methylguanosine(966) in 16S rRNA + S-adenosyl-L-homocysteine + H(+)
- RsmE, 16S rRNA U1498 N3-methylase RsmE (COG1385; EC 2.1.1.193): G8A07_RS25890 (WP_195794780.1, 242 aa)
  uridine(1498) in 16S rRNA + S-adenosyl-L-methionine = N(3)-methyluridine(1498) in 16S rRNA + S-adenosyl-L-homocysteine + H(+)
- RsmG, 16S rRNA G527 N7-methylase RsmG (COG0357; EC 2.1.1.170): G8A07_RS00555 (WP_249937179.1, 211 aa)
  guanosine(527) in 16S rRNA + S-adenosyl-L-methionine = N(7)-methylguanosine(527) in 16S rRNA + S-adenosyl-L-homocysteine
- RmsH, 16S rRNA C1402 N4-methylase RsmH (COG0275; EC 2.1.1.199): G8A07_RS22025 (WP_195794094.1, 326 aa)
  cytidine(1402) in 16S rRNA + S-adenosyl-L-methionine = N(4)-methylcytidine(1402) in 16S rRNA + S-adenosyl-L-homocysteine + H(+)
- RsmI, 16S rRNA C1402 (ribose-2'-O) methylase RsmI (COG0313; EC 2.1.1.198): G8A07_RS05800 (WP_249937237.1, 304 aa), G8A07_RS07260 (WP_195796388.1, 263 aa)
  cytidine(1402) in 16S rRNA + S-adenosyl-L-methionine = 2'-O-methylcytidine(1402) in 16S rRNA + S-adenosyl-L-homocysteine + H(+)
- RimM, 16S rRNA maturation factor RimM (COG0806): G8A07_RS17585 (WP_195793306.1, 196 aa)
- RsuA, 16S rRNA U516 or 23S rRNA U2605 pseudouridylate synthase RsuA (COG1187; EC 5.4.99.19): G8A07_RS11780 (WP_195797171.1, 240 aa), G8A07_RS14010 (WP_195792670.1, 437 aa), G8A07_RS19635 (WP_195793672.1, 652 aa)
  uridine(516) in 16S rRNA = pseudouridine(516) in 16S rRNA
- YbeY, 16S rRNA maturation RNase YbeY (COG0319): G8A07_RS24840 (WP_195794583.1, 147 aa)
- RlmE, 16S rRNA U1369 methylase RlmE/FtsJ (COG0293): G8A07_RS17020 (WP_195793209.1, 222 aa)
Not found in this genome: RsmC (COG2813), IMP4 (COG2136), Nop10 (COG2260), Tsr3 (COG2042), GAR1 (COG3277)
